Pathway: Bacterial chemotaxis - Stutzerimonas frequens
KEGG pathway psed02030
Organism: Stutzerimonas frequens (Prokaryotes > Bacteria > other Gammaproteobacteria > Stutzerimonas)
Derived from the reference map by orthology, which does not show that the pathway is active here.
Only part of this genome's gene assignments is listed here.
Class: Cellular Processes > Cell motility

## Interactions and regulation (reference wiring, genes placed by orthology)
* Key: -> activation, -| inhibition, => induced expression, =| repressed expression, --- binding, -+- dissociation, ..> indirect effect, -/- lost interaction, ... state change.
* DM292_00795 [cheA]/DM292_05915 [cheA] -> DM292_00805 [cheY]/DM292_05905 [cheY]; DM292_00775 [cheB]/DM292_05920 [cheB]/DM292_21230 [cheB]; DM292_06405 [cheV]/DM292_12505 [cheV] (phosphorylation)
* DM292_00775 [cheB]/DM292_05920 [cheB]/DM292_21230 [cheB] -> DM292_00790 [mcp] group (DM292_00790 [mcp], DM292_00810 [mcp], DM292_01020 [mcp], DM292_01145 [mcp], DM292_01190 [mcp], DM292_01750 [mcp], DM292_02955 [mcp], DM292_03130 [mcp], DM292_03935 [mcp], DM292_03940 [mcp], DM292_04085 [mcp], DM292_04105 [mcp], DM292_07610 [mcp], DM292_07980 [mcp], DM292_08015 [mcp], DM292_08300 [mcp], DM292_08815 [mcp], DM292_09660 [mcp], DM292_10035 [mcp], DM292_11130 [mcp], DM292_11435 [mcp], DM292_13715 [mcp], DM292_14900 [mcp], DM292_14950 [mcp], DM292_16325 [mcp], DM292_16945 [mcp], DM292_17605 [mcp], DM292_19785 [mcp], DM292_21015 [mcp]); DM292_10245 [aer]/DM292_20295 [aer]/DM292_20300 [aer] (demethylation, inhibition)
* DM292_10245 [aer]/DM292_20295 [aer]/DM292_20300 [aer] -> the complex of DM292_00785 [cheW]/DM292_05940 [cheW]/DM292_05945 [cheW] + DM292_00795 [cheA]/DM292_05915 [cheA]
* DM292_00790 [mcp] group -> the complex of DM292_00785 [cheW]/DM292_05940 [cheW]/DM292_05945 [cheW] + DM292_00795 [cheA]/DM292_05915 [cheA]
* DM292_00805 [cheY]/DM292_05905 [cheY] ..> the complex of fliN + DM292_05845 [fliM]/DM292_18315 [fliM] + fliG/DM292_05800 [fliG]
* the complex of fliN + DM292_05845 [fliM]/DM292_18315 [fliM] + fliG/DM292_05800 [fliG] ..> the complex of motA group (motA, DM292_05925 [motA], DM292_06170 [motA], DM292_18235 [motA]) + DM292_00305 [motB] group (DM292_00305 [motB], DM292_05930 [motB], DM292_06165 [motB], DM292_18230 [motB])
* DM292_00780 [cheR]/DM292_12500 [cheR]/DM292_21225 [cheR] -> DM292_00790 [mcp] group; DM292_10245 [aer]/DM292_20295 [aer]/DM292_20300 [aer] (methylation, inhibition)
* DM292_05910 [cheZ] -| DM292_00805 [cheY]/DM292_05905 [cheY] (dephosphorylation)
* fliN -| DM292_00805 [cheY]/DM292_05905 [cheY] (dephosphorylation)
* Maltose -> DM292_01725 [malE]/DM292_01765 [malE]

## Genes
* DM292_00780: protein-glutamate O-methyltransferase [K00575; EC 2.1.1.80]
* DM292_12500: chemotaxis protein [K00575; EC 2.1.1.80]
* DM292_21225: chemotaxis protein CheR [K00575; EC 2.1.1.80]
* DM292_05800: flagellar motor switch protein FliG [K02410]
* fliG (DM292_18295): flagellar motor switch protein FliG [K02410]
* DM292_05845: flagellar motor switch protein FliM [K02416]
* DM292_18315: hypothetical protein [K02416]
* fliN (DM292_05850): flagellar motor switch protein FliN [K02417]
* fliN (DM292_18320): flagellar motor switch protein FliN [K02417]
* motA (DM292_00300): flagellar motor stator protein MotA [K02556]
* DM292_05925: flagellar motor protein [K02556]
* DM292_06170: chemotaxis protein MotA [K02556]
* DM292_18235: flagellar motor stator protein MotA [K02556]
* DM292_00305: motility protein MotB [K02557]
* DM292_05930: flagellar motor protein MotD [K02557]
* DM292_06165: flagellar motor protein MotB [K02557]
* DM292_18230: hypothetical protein [K02557]
* DM292_00790: methyl-accepting chemotaxis protein [K03406]
* DM292_00810: chemotaxis protein [K03406]
* DM292_01020: chemotaxis protein [K03406]
* DM292_01145: methyl-accepting chemotaxis protein [K03406]
* DM292_01190: methyl-accepting chemotaxis protein [K03406]
* DM292_01750: hypothetical protein [K03406]
* DM292_02955: methyl-accepting chemotaxis protein [K03406]
* DM292_03130: chemotaxis protein [K03406]
* DM292_03935: chemotaxis protein [K03406]
* DM292_03940: chemotaxis protein [K03406]
* DM292_04085: methyl-accepting chemotaxis protein [K03406]
* DM292_04105: methyl-accepting chemotaxis protein [K03406]
* DM292_07610: methyl-accepting chemotaxis protein [K03406]
* DM292_07980: chemotaxis protein [K03406]
* DM292_08015: chemotaxis protein [K03406]
* DM292_08300: methyl-accepting chemotaxis protein [K03406]
* DM292_08815: methyl-accepting chemotaxis protein [K03406]
* DM292_09660: methyl-accepting chemotaxis protein [K03406]
* DM292_10035: methyl-accepting chemotaxis protein [K03406]
* DM292_11130: methyl-accepting chemotaxis protein [K03406]
* DM292_11435: chemotaxis protein [K03406]
* DM292_13715: methyl-accepting chemotaxis protein [K03406]
* DM292_14900: chemotaxis protein [K03406]
* DM292_14950: methyl-accepting chemotaxis protein [K03406]
* DM292_16325: chemotaxis protein [K03406]
* DM292_16945: methyl-accepting chemotaxis protein [K03406]
* DM292_17605: methyl-accepting chemotaxis protein [K03406]
* DM292_19785: methyl-accepting chemotaxis protein [K03406]
* DM292_21015: chemotaxis protein [K03406]
* DM292_00795: chemotaxis protein CheA [K03407; EC 2.7.13.3]
* DM292_05915: chemotaxis protein CheA [K03407; EC 2.7.13.3]
* DM292_00785: chemotaxis protein CheW [K03408]
* DM292_05940: chemotaxis protein CheW [K03408]
* DM292_05945: chemotaxis protein CheW [K03408]
* DM292_00775: chemotaxis response regulator protein-glutamate methylesterase [K03412; EC 3.1.1.61, 3.5.1.44]
* DM292_05920: chemotaxis response regulator protein-glutamate methylesterase [K03412; EC 3.1.1.61, 3.5.1.44]
* DM292_21230: chemotaxis protein CheB [K03412; EC 3.1.1.61, 3.5.1.44]
* DM292_00805: two-component system response regulator [K03413]
* DM292_05905: chemotaxis protein CheY [K03413]
* DM292_05910: protein phosphatase CheZ [K03414]
* DM292_06405: chemotaxis protein CheV [K03415]
* DM292_12505: chemotaxis protein CheW [K03415]
* DM292_10245: chemotaxis protein [K03776]
* DM292_20295: chemotaxis protein [K03776]
* DM292_20300: chemotaxis protein [K03776]
* DM292_01725: maltose/maltodextrin ABC transporter substrate-binding protein MalE [K10108]
* DM292_01765: maltose/maltodextrin ABC transporter substrate-binding protein MalE [K10108]
